Organism: Canis familiaris

Inferred computationally, by protein orthology, from the curated human pathway; names of forms and residue numbers follow that pathway's proteins.

Steps in order:

Step 1: Arachidonate is epoxidated to 8,9-EET by CYP(5)
Equation: H+ + AA + O2 + NADPH → H2O + NADP+ + 8,9-EET
Compartment: cytosol
Catalysed by: CYP(4) [endoplasmic reticulum membrane], monooxygenase activity
Where:
  AA = arachidonate
  CYP(4) = any of CYP1B1, CYP2J2
References, PMID: 7625847, 8631948, 15258110, 9866708
Leads to: step 2

Step 2: 8,9-EET is hydrolysed to 8.9-DHET by EPHX2
Equation: H2O + 8,9-EET → 8,9-DHET
Compartment: cytosol
Catalysed by: EPHX2 dimer, epoxide hydrolase activity (EC 3.3.2.10)
Where:
  8,9-DHET = (5Z,11Z,14Z)-8,9-dihydroxyicosatrienoate
  EPHX2 dimer = complex of 2 Mg2+, 2 EPHX2
References, PMID: 15096040, 12468260

Step 3: Arachidonate is epoxidated to 14,15-EET by CYP(5)
Equation: H+ + AA + O2 + NADPH → 14,15-EET + H2O + NADP+
Compartment: cytosol
Catalysed by: CYP(4) [endoplasmic reticulum membrane], monooxygenase activity
References, PMID: 7625847, 8631948, 15258110, 9866708
Leads to: step 4

Step 4: 14,15-EET is hydrolysed to 14,15-DHET by EPHX2
Equation: 14,15-EET + H2O → 14,15-DHET
Compartment: cytosol
Catalysed by: EPHX2 dimer, epoxide hydrolase activity (EC 3.3.2.10)
Where:
  14,15-DHET = (5Z,8Z,11Z)-14,15-dihydroxyicosatrienoate
References, PMID: 15096040, 12468260

Step 5: Arachidonate is epoxidated to 5,6-EET by CYP(4)
Equation: H+ + AA + O2 + NADPH → H2O + NADP+ + 5,6-EET
Compartment: cytosol
Catalysed by: CYP(4) [endoplasmic reticulum membrane], monooxygenase activity
References, PMID: 8631948, 15258110
Leads to: step 6

Step 6: 5,6-EET is hydrolysed to 5,6-DHET by EPHX2
Equation: H2O + 5,6-EET → 5,6-DHET
Compartment: cytosol
Catalysed by: EPHX2 dimer, epoxide hydrolase activity (EC 3.3.2.10)
References, PMID: 15096040, 12468260

Step 7: Arachidonate is epoxidated to 11,12-EET by CYP(5)
Equation: H+ + AA + O2 + NADPH → H2O + 11,12-EET + NADP+
Compartment: cytosol
Catalysed by: CYP(4) [endoplasmic reticulum membrane], monooxygenase activity
References, PMID: 7625847, 8631948, 15258110, 9866708
Leads to: step 8

Step 8: 11,12-EET is hydrolysed to 11,12-DHET by EPHX2
Equation: H2O + 11,12-EET → 11,12-DHET
Compartment: cytosol
Catalysed by: EPHX2 dimer, epoxide hydrolase activity (EC 3.3.2.10)
Where:
  11,12-DHET = (5Z,8Z,14Z)-11,12-dihydroxyicosatrienoate
References, PMID: 15096040, 12468260

Genes (3): CYP1B1, CYP2J2, EPHX2

These steps make up the pathway: Synthesis of epoxy (EET) and dihydroxyeicosatrienoic acids (DHET)
Reactome R-CFA-2142670; GO: epoxygenase P450 pathway (GO:0019373)

Parent pathway: Arachidonate metabolism

References, PMID: 19244215, 10681399